Clusters of the STRING functional association network
Organism: Lechevalieria fradiae

Mixed, incl. Biosynthesis of various secondary metabolites - part 3, and Acetyltransferase (GNAT) domain: SDF32826.1 (Acetyltransferase (GNAT) family protein); SDF45175.1 (Protein N-acetyltransferase, RimJ/RimL family); SDF76759.1 (Predicted kinase, aminoglycoside phosphotransferase (APT) family); SDF81382.1 (Hypothetical protein); SDF99080.1 (Protein N-acetyltransferase, RimJ/RimL family); SDG12078.1 (Protein N-acetyltransferase, RimJ/RimL family); SDG19993.1 (L-ornithine N5-oxygenase); SDG47521.1 (DNA polymerase-3 subunit chi); SDG47535.1 (Siderophore synthetase component); SDG66361.1 (Protein N-acetyltransferase, RimJ/RimL family); SDG64446.1 (Hypothetical protein); SDG64470.1 (Protein N-acetyltransferase, RimJ/RimL family); SDG64484.1 (Cholest-4-en-3-one 26-monooxygenase); SDG79699.1 (Ribosomal-protein-alanine N-acetyltransferase); SDG87078.1 (Transcriptional regulator, TetR family); SDG87102.1 (Protein N-acetyltransferase, RimJ/RimL family); SDH07317.1 (L-ornithine N5-oxygenase); SDH40677.1 (Hypothetical protein); SDH40706.1 (NADPH:quinone reductase); SDH40726.1 (DNA-binding transcriptional regulator, MarR family); SDH43205.1 (Zn-dependent amino-or carboxypeptidase, M28 family); SDH43247.1 (Protein N-acetyltransferase, RimJ/RimL family); SDH43262.1 (Putative NAD(P)H quinone oxidoreductase, PIG3 family)
Mixed, incl. Biosynthesis of various secondary metabolites - part 3, and Acetyltransferase (GNAT) domain: SDF32826.1 (Acetyltransferase (GNAT) family protein); SDF45175.1 (Protein N-acetyltransferase, RimJ/RimL family); SDF76759.1 (Predicted kinase, aminoglycoside phosphotransferase (APT) family); SDF81382.1 (Hypothetical protein); SDF99080.1 (Protein N-acetyltransferase, RimJ/RimL family); SDG12078.1 (Protein N-acetyltransferase, RimJ/RimL family); SDG19993.1 (L-ornithine N5-oxygenase); SDG47521.1 (DNA polymerase-3 subunit chi); SDG47535.1 (Siderophore synthetase component); SDG66361.1 (Protein N-acetyltransferase, RimJ/RimL family); SDG64446.1 (Hypothetical protein); SDG64470.1 (Protein N-acetyltransferase, RimJ/RimL family); SDG64484.1 (Cholest-4-en-3-one 26-monooxygenase); SDG79699.1 (Ribosomal-protein-alanine N-acetyltransferase); SDG87078.1 (Transcriptional regulator, TetR family); SDG87102.1 (Protein N-acetyltransferase, RimJ/RimL family); SDH07317.1 (L-ornithine N5-oxygenase)
Biosynthesis of various secondary metabolites - part 3, and Acetyltransferase (GNAT) domain: SDF45175.1 (Protein N-acetyltransferase, RimJ/RimL family); SDF76759.1 (Predicted kinase, aminoglycoside phosphotransferase (APT) family); SDF99080.1 (Protein N-acetyltransferase, RimJ/RimL family); SDG12078.1 (Protein N-acetyltransferase, RimJ/RimL family); SDG19993.1 (L-ornithine N5-oxygenase); SDG47521.1 (DNA polymerase-3 subunit chi); SDG47535.1 (Siderophore synthetase component); SDG66361.1 (Protein N-acetyltransferase, RimJ/RimL family); SDG79699.1 (Ribosomal-protein-alanine N-acetyltransferase); SDH07317.1 (L-ornithine N5-oxygenase)
Biosynthesis of various secondary metabolites - part 3: SDG12078.1 (Protein N-acetyltransferase, RimJ/RimL family); SDG19993.1 (L-ornithine N5-oxygenase); SDG47521.1 (DNA polymerase-3 subunit chi); SDG47535.1 (Siderophore synthetase component); SDH07317.1 (L-ornithine N5-oxygenase)
Mixed, incl. N-terminal protein amino acid acetylation, and Peptidase family M28: SDH40677.1 (Hypothetical protein); SDH40706.1 (NADPH:quinone reductase); SDH40726.1 (DNA-binding transcriptional regulator, MarR family); SDH43205.1 (Zn-dependent amino-or carboxypeptidase, M28 family); SDH43247.1 (Protein N-acetyltransferase, RimJ/RimL family); SDH43262.1 (Putative NAD(P)H quinone oxidoreductase, PIG3 family)
Actinobacterium-type cell wall biogenesis, and Beta-ketoacyl synthase: SDG83736.1 (Phosphopantetheine attachment site); SDG84130.1 (Pristinamycin I synthase-3 and 4); SDG84175.1 (Amino acid adenylation domain-containing protein); SDH32696.1 (Amino acid adenylation domain-containing protein); SDH48693.1 (Nonribosomal peptide synthetase protein BlmIV); SDH49032.1 (Surfactin family lipopeptide synthetase A); SDH50788.1 (Phosphopantetheine attachment site)
DNA methylation on cytosine, and Purine nucleosidase activity: ahcY (Adenosylhomocysteinase); SDG06658.1 (Nucleoside phosphorylase); SDG38697.1 (Phosphotransferase enzyme family protein); SDH16711.1 (DNA (cytosine-5)-methyltransferase 1); SDH25896.1 (DNA (cytosine-5)-methyltransferase 1); SDH52811.1 (Nucleoside phosphorylase)
Mixed, incl. Phosphotransferase enzyme family, and Cationic antimicrobial peptide (CAMP) resistance: SDF65598.1 (Protein of unknown function); SDF65626.1 (Hypothetical protein); SDF65645.1 (Hypothetical protein); SDF65664.1 (Hypothetical protein); SDF65688.1 (Thiamine kinase); SDF65715.1 (Hypothetical protein)
Mixed, incl. Sulfur metabolism, and Luciferase-like domain: SDF32642.1 (Taurine dioxygenase); SDF42571.1 (Hypothetical protein); SDF42584.1 (Hypothetical protein); SDF42605.1 (Tetratricopeptide repeat-containing protein); SDF42631.1 (Flavin reductase ActVB); SDF58314.1 (Probable F420-dependent oxidoreductase, MSMEG_4141 family); SDF58562.1 (Sulfonate transport system permease protein); ssuB (Sulfonate transport system ATP-binding protein); SDF58604.1 (Sulfonate transport system substrate-binding protein); SDF58621.1 (Alkanesulfonate monooxygenase); SDF76858.1 (Flavin-dependent oxidoreductase, luciferase family (includes alkanesul); SDF76873.1 (Luciferase-like monooxygenase); SDF78904.1 (Putative luciferase-like monooxygenase, FMN-dependent, CE1758 family); SDF78928.1 (DNA-binding transcriptional regulator, MarR family); SDF78943.1 (FMN reductase); SDF74004.1 (Taurine dioxygenase); SDF74024.1 (Hypothetical protein); SDF94701.1 (Alkanesulfonate monooxygenase); SDF94751.1 (NADH-FMN oxidoreductase RutF, flavin reductase (DIM6/NTAB) family); SDF94777.1 (FMN reductase); SDG22903.1 (Predicted flavoprotein CzcO associated with the cation diffusion facil); SDG22933.1 (Hypothetical protein); SDG22937.1 (Luciferase family oxidoreductase, group 1); SDG22991.1 (Peroxiredoxin Q/BCP); SDG42994.1 (NitT/TauT family transport system permease protein); SDG43012.1 (ABC-type nitrate/sulfonate/bicarbonate transport system, permease comp); SDG43032.1 (NitT/TauT family transport system ATP-binding protein); SDG43112.1 (NitT/TauT family transport system substrate-binding protein); SDG51140.1 (Alkanesulfonate monooxygenase); SDG58884.1 (NAD(P)H-dependent FMN reductase); SDG58911.1 (Transcriptional regulator, TetR family); SDG66671.1 (Probable oxidoreductase, LLM family); SDG66685.1 (Hypothetical protein); SDG66743.1 (Protein of unknown function); SDG65118.1 (Predicted ATPase); SDG65129.1 (Flavin-dependent oxidoreductase, luciferase family (includes alkanesul); SDG65151.1 (2,2-dialkylglycine decarboxylase (pyruvate)); SDG65616.1 (Luciferase-like monooxygenase); SDG80344.1 (cob(II)yrinic acid a,c-diamide reductase); SDH00141.1 (NitT/TauT family transport system substrate-binding protein); SDG98847.1 (4,5-DOPA dioxygenase extradiol); SDH06974.1 (Glyoxylase, beta-lactamase superfamily II); SDH07018.1 (Flavin-dependent oxidoreductase, luciferase family (includes alkanesul); SDH07047.1 (Hypothetical protein); SDH12222.1 (Pimeloyl-ACP methyl ester carboxylesterase); SDH24686.1 (FMN reductase); SDH32791.1 (NADH-FMN oxidoreductase RutF, flavin reductase (DIM6/NTAB) family); SDH32819.1 (4-hydroxyphenylacetate 3-monooxygenase); SDH38342.1 (NitT/TauT family transport system substrate-binding protein); SDH38357.1 (NitT/TauT family transport system ATP-binding protein); SDH38392.1 (NitT/TauT family transport system permease protein); SDH41526.1 (FMN reductase); SDH46025.1 (Hypothetical protein); SDH53509.1 (3-hydroxy-9,10-secoandrosta-1,3,5(10)-triene-9, 17-dione monooxygenase)
Mixed, incl. Sulfur metabolism, and Flavin reductase like domain: SDF32642.1 (Taurine dioxygenase); SDF42571.1 (Hypothetical protein); SDF42584.1 (Hypothetical protein); SDF42605.1 (Tetratricopeptide repeat-containing protein); SDF42631.1 (Flavin reductase ActVB); SDF58314.1 (Probable F420-dependent oxidoreductase, MSMEG_4141 family); SDF58562.1 (Sulfonate transport system permease protein); ssuB (Sulfonate transport system ATP-binding protein); SDF58604.1 (Sulfonate transport system substrate-binding protein); SDF58621.1 (Alkanesulfonate monooxygenase); SDF76858.1 (Flavin-dependent oxidoreductase, luciferase family (includes alkanesul); SDF76873.1 (Luciferase-like monooxygenase); SDF78904.1 (Putative luciferase-like monooxygenase, FMN-dependent, CE1758 family); SDF78928.1 (DNA-binding transcriptional regulator, MarR family); SDF78943.1 (FMN reductase); SDF74004.1 (Taurine dioxygenase); SDF94701.1 (Alkanesulfonate monooxygenase); SDF94751.1 (NADH-FMN oxidoreductase RutF, flavin reductase (DIM6/NTAB) family); SDF94777.1 (FMN reductase); SDG42994.1 (NitT/TauT family transport system permease protein); SDG43012.1 (ABC-type nitrate/sulfonate/bicarbonate transport system, permease comp); SDG43032.1 (NitT/TauT family transport system ATP-binding protein); SDG43112.1 (NitT/TauT family transport system substrate-binding protein); SDG51140.1 (Alkanesulfonate monooxygenase); SDG58884.1 (NAD(P)H-dependent FMN reductase); SDG58911.1 (Transcriptional regulator, TetR family); SDG65118.1 (Predicted ATPase); SDG65129.1 (Flavin-dependent oxidoreductase, luciferase family (includes alkanesul); SDG65151.1 (2,2-dialkylglycine decarboxylase (pyruvate)); SDG65616.1 (Luciferase-like monooxygenase); SDG80344.1 (cob(II)yrinic acid a,c-diamide reductase); SDH00141.1 (NitT/TauT family transport system substrate-binding protein); SDG98847.1 (4,5-DOPA dioxygenase extradiol); SDH06974.1 (Glyoxylase, beta-lactamase superfamily II); SDH07018.1 (Flavin-dependent oxidoreductase, luciferase family (includes alkanesul); SDH07047.1 (Hypothetical protein); SDH12222.1 (Pimeloyl-ACP methyl ester carboxylesterase); SDH24686.1 (FMN reductase); SDH32791.1 (NADH-FMN oxidoreductase RutF, flavin reductase (DIM6/NTAB) family); SDH32819.1 (4-hydroxyphenylacetate 3-monooxygenase); SDH38342.1 (NitT/TauT family transport system substrate-binding protein); SDH38357.1 (NitT/TauT family transport system ATP-binding protein); SDH38392.1 (NitT/TauT family transport system permease protein); SDH41526.1 (FMN reductase); SDH46025.1 (Hypothetical protein); SDH53509.1 (3-hydroxy-9,10-secoandrosta-1,3,5(10)-triene-9, 17-dione monooxygenase)
Mixed, incl. Sulfur metabolism, and Luciferase-like domain: SDF32642.1 (Taurine dioxygenase); SDF58314.1 (Probable F420-dependent oxidoreductase, MSMEG_4141 family); SDF58562.1 (Sulfonate transport system permease protein); ssuB (Sulfonate transport system ATP-binding protein); SDF58604.1 (Sulfonate transport system substrate-binding protein); SDF58621.1 (Alkanesulfonate monooxygenase); SDF76858.1 (Flavin-dependent oxidoreductase, luciferase family (includes alkanesul); SDF76873.1 (Luciferase-like monooxygenase); SDF78904.1 (Putative luciferase-like monooxygenase, FMN-dependent, CE1758 family); SDF78928.1 (DNA-binding transcriptional regulator, MarR family); SDF78943.1 (FMN reductase); SDF74004.1 (Taurine dioxygenase); SDF94701.1 (Alkanesulfonate monooxygenase); SDF94751.1 (NADH-FMN oxidoreductase RutF, flavin reductase (DIM6/NTAB) family); SDF94777.1 (FMN reductase); SDG42994.1 (NitT/TauT family transport system permease protein); SDG43012.1 (ABC-type nitrate/sulfonate/bicarbonate transport system, permease comp); SDG43032.1 (NitT/TauT family transport system ATP-binding protein); SDG43112.1 (NitT/TauT family transport system substrate-binding protein); SDG51140.1 (Alkanesulfonate monooxygenase); SDG58884.1 (NAD(P)H-dependent FMN reductase); SDG58911.1 (Transcriptional regulator, TetR family); SDG65118.1 (Predicted ATPase); SDG65129.1 (Flavin-dependent oxidoreductase, luciferase family (includes alkanesul); SDG65151.1 (2,2-dialkylglycine decarboxylase (pyruvate)); SDG65616.1 (Luciferase-like monooxygenase); SDG80344.1 (cob(II)yrinic acid a,c-diamide reductase); SDH00141.1 (NitT/TauT family transport system substrate-binding protein); SDG98847.1 (4,5-DOPA dioxygenase extradiol); SDH12222.1 (Pimeloyl-ACP methyl ester carboxylesterase); SDH24686.1 (FMN reductase); SDH32791.1 (NADH-FMN oxidoreductase RutF, flavin reductase (DIM6/NTAB) family); SDH32819.1 (4-hydroxyphenylacetate 3-monooxygenase); SDH38342.1 (NitT/TauT family transport system substrate-binding protein); SDH38357.1 (NitT/TauT family transport system ATP-binding protein); SDH38392.1 (NitT/TauT family transport system permease protein); SDH41526.1 (FMN reductase); SDH46025.1 (Hypothetical protein); SDH53509.1 (3-hydroxy-9,10-secoandrosta-1,3,5(10)-triene-9, 17-dione monooxygenase)
Mixed, incl. Sulfur metabolism, and Flavin reductase like domain: SDF32642.1 (Taurine dioxygenase); SDF58562.1 (Sulfonate transport system permease protein); ssuB (Sulfonate transport system ATP-binding protein); SDF58604.1 (Sulfonate transport system substrate-binding protein); SDF58621.1 (Alkanesulfonate monooxygenase); SDF76858.1 (Flavin-dependent oxidoreductase, luciferase family (includes alkanesul); SDF76873.1 (Luciferase-like monooxygenase); SDF78904.1 (Putative luciferase-like monooxygenase, FMN-dependent, CE1758 family); SDF78928.1 (DNA-binding transcriptional regulator, MarR family); SDF78943.1 (FMN reductase); SDF74004.1 (Taurine dioxygenase); SDF94701.1 (Alkanesulfonate monooxygenase); SDF94751.1 (NADH-FMN oxidoreductase RutF, flavin reductase (DIM6/NTAB) family); SDF94777.1 (FMN reductase); SDG42994.1 (NitT/TauT family transport system permease protein); SDG43012.1 (ABC-type nitrate/sulfonate/bicarbonate transport system, permease comp); SDG43032.1 (NitT/TauT family transport system ATP-binding protein); SDG43112.1 (NitT/TauT family transport system substrate-binding protein); SDG51140.1 (Alkanesulfonate monooxygenase); SDG65616.1 (Luciferase-like monooxygenase); SDG80344.1 (cob(II)yrinic acid a,c-diamide reductase); SDH00141.1 (NitT/TauT family transport system substrate-binding protein); SDG98847.1 (4,5-DOPA dioxygenase extradiol); SDH12222.1 (Pimeloyl-ACP methyl ester carboxylesterase); SDH24686.1 (FMN reductase); SDH32791.1 (NADH-FMN oxidoreductase RutF, flavin reductase (DIM6/NTAB) family); SDH32819.1 (4-hydroxyphenylacetate 3-monooxygenase); SDH38342.1 (NitT/TauT family transport system substrate-binding protein); SDH38357.1 (NitT/TauT family transport system ATP-binding protein); SDH38392.1 (NitT/TauT family transport system permease protein); SDH41526.1 (FMN reductase); SDH46025.1 (Hypothetical protein); SDH53509.1 (3-hydroxy-9,10-secoandrosta-1,3,5(10)-triene-9, 17-dione monooxygenase)
Sulfur metabolism, and Luciferase-like domain: SDF32642.1 (Taurine dioxygenase); SDF58562.1 (Sulfonate transport system permease protein); ssuB (Sulfonate transport system ATP-binding protein); SDF58604.1 (Sulfonate transport system substrate-binding protein); SDF58621.1 (Alkanesulfonate monooxygenase); SDF76858.1 (Flavin-dependent oxidoreductase, luciferase family (includes alkanesul); SDF76873.1 (Luciferase-like monooxygenase); SDF78904.1 (Putative luciferase-like monooxygenase, FMN-dependent, CE1758 family); SDF78928.1 (DNA-binding transcriptional regulator, MarR family); SDF78943.1 (FMN reductase); SDF74004.1 (Taurine dioxygenase); SDF94701.1 (Alkanesulfonate monooxygenase); SDF94751.1 (NADH-FMN oxidoreductase RutF, flavin reductase (DIM6/NTAB) family); SDF94777.1 (FMN reductase); SDG42994.1 (NitT/TauT family transport system permease protein); SDG43012.1 (ABC-type nitrate/sulfonate/bicarbonate transport system, permease comp); SDG43032.1 (NitT/TauT family transport system ATP-binding protein); SDG43112.1 (NitT/TauT family transport system substrate-binding protein); SDG51140.1 (Alkanesulfonate monooxygenase); SDG65616.1 (Luciferase-like monooxygenase); SDH00141.1 (NitT/TauT family transport system substrate-binding protein); SDH12222.1 (Pimeloyl-ACP methyl ester carboxylesterase); SDH24686.1 (FMN reductase); SDH38342.1 (NitT/TauT family transport system substrate-binding protein); SDH38357.1 (NitT/TauT family transport system ATP-binding protein); SDH38392.1 (NitT/TauT family transport system permease protein); SDH41526.1 (FMN reductase); SDH46025.1 (Hypothetical protein)
Sulfur metabolism, and Aliphatic sulfonates-binding protein: SDF32642.1 (Taurine dioxygenase); SDF58562.1 (Sulfonate transport system permease protein); ssuB (Sulfonate transport system ATP-binding protein); SDF58604.1 (Sulfonate transport system substrate-binding protein); SDF58621.1 (Alkanesulfonate monooxygenase); SDF76858.1 (Flavin-dependent oxidoreductase, luciferase family (includes alkanesul); SDF76873.1 (Luciferase-like monooxygenase); SDF74004.1 (Taurine dioxygenase); SDF94701.1 (Alkanesulfonate monooxygenase); SDF94751.1 (NADH-FMN oxidoreductase RutF, flavin reductase (DIM6/NTAB) family); SDF94777.1 (FMN reductase); SDG42994.1 (NitT/TauT family transport system permease protein); SDG43012.1 (ABC-type nitrate/sulfonate/bicarbonate transport system, permease comp); SDG43032.1 (NitT/TauT family transport system ATP-binding protein); SDG43112.1 (NitT/TauT family transport system substrate-binding protein); SDG51140.1 (Alkanesulfonate monooxygenase); SDH00141.1 (NitT/TauT family transport system substrate-binding protein); SDH24686.1 (FMN reductase); SDH38342.1 (NitT/TauT family transport system substrate-binding protein); SDH38357.1 (NitT/TauT family transport system ATP-binding protein); SDH38392.1 (NitT/TauT family transport system permease protein); SDH41526.1 (FMN reductase)
Sulfur metabolism, and Aliphatic sulfonates-binding protein: SDF32642.1 (Taurine dioxygenase); SDF58562.1 (Sulfonate transport system permease protein); ssuB (Sulfonate transport system ATP-binding protein); SDF58604.1 (Sulfonate transport system substrate-binding protein); SDF58621.1 (Alkanesulfonate monooxygenase); SDG42994.1 (NitT/TauT family transport system permease protein); SDG43012.1 (ABC-type nitrate/sulfonate/bicarbonate transport system, permease comp); SDG43032.1 (NitT/TauT family transport system ATP-binding protein); SDG43112.1 (NitT/TauT family transport system substrate-binding protein); SDG51140.1 (Alkanesulfonate monooxygenase); SDH00141.1 (NitT/TauT family transport system substrate-binding protein); SDH24686.1 (FMN reductase); SDH38342.1 (NitT/TauT family transport system substrate-binding protein); SDH38357.1 (NitT/TauT family transport system ATP-binding protein); SDH38392.1 (NitT/TauT family transport system permease protein); SDH41526.1 (FMN reductase)
Sulfur metabolism: SDF58562.1 (Sulfonate transport system permease protein); ssuB (Sulfonate transport system ATP-binding protein); SDF58604.1 (Sulfonate transport system substrate-binding protein); SDF58621.1 (Alkanesulfonate monooxygenase); SDG42994.1 (NitT/TauT family transport system permease protein); SDG43012.1 (ABC-type nitrate/sulfonate/bicarbonate transport system, permease comp); SDG43032.1 (NitT/TauT family transport system ATP-binding protein); SDG43112.1 (NitT/TauT family transport system substrate-binding protein); SDH00141.1 (NitT/TauT family transport system substrate-binding protein); SDH24686.1 (FMN reductase)
Substrate binding domain of ABC-type glycine betaine transport system, and Sulfur metabolism: SDG42994.1 (NitT/TauT family transport system permease protein); SDG43012.1 (ABC-type nitrate/sulfonate/bicarbonate transport system, permease comp); SDG43032.1 (NitT/TauT family transport system ATP-binding protein); SDG43112.1 (NitT/TauT family transport system substrate-binding protein); SDH00141.1 (NitT/TauT family transport system substrate-binding protein)
Mixed, incl. NMT1-like family, and NADPH-dependent FMN reductase-like: SDF58562.1 (Sulfonate transport system permease protein); ssuB (Sulfonate transport system ATP-binding protein); SDF58604.1 (Sulfonate transport system substrate-binding protein); SDF58621.1 (Alkanesulfonate monooxygenase); SDH24686.1 (FMN reductase)
Flavin reductase like domain, and Xenobiotic catabolic process: SDG80344.1 (cob(II)yrinic acid a,c-diamide reductase); SDG98847.1 (4,5-DOPA dioxygenase extradiol); SDH32791.1 (NADH-FMN oxidoreductase RutF, flavin reductase (DIM6/NTAB) family); SDH32819.1 (4-hydroxyphenylacetate 3-monooxygenase); SDH53509.1 (3-hydroxy-9,10-secoandrosta-1,3,5(10)-triene-9, 17-dione monooxygenase)
Mixed, incl. Methane metabolism, and F420H(2)-dependent quinone reductase: SDF91889.1 (8-oxo-dGTP pyrophosphatase MutT, NUDIX family); SDF91907.1 (Coenzyme F420-0:L-glutamate ligase / coenzyme F420-1:gamma-L-glutamate); SDF91930.1 (LPPG:FO 2-phospho-L-lactate transferase); SDF91953.1 (Zn-dependent protease (includes SpoIVFB)); SDF89061.1 (FO synthase subunit 1 /FO synthase subunit 2); fbiD (2-phospho-L-lactate guanylyltransferase); SDG46344.1 (Luciferase-like monooxygenase); SDG60274.1 (Deazaflavin-dependent oxidoreductase, nitroreductase family); SDG64612.1 (Probable F420-dependent oxidoreductase, Rv3520c family); SDG64635.1 (Long-chain acyl-CoA synthetase); SDG64644.1 (PPOX class probable F420-dependent enzyme); SDG69592.1 (Probable phosphomutase, MSMEG_4193 family); uppP (Undecaprenyl-diphosphatase); SDG69639.1 (Probable F420-dependent oxidoreductase, Rv3520c family); SDG64678.1 (Hypothetical protein); SDG64699.1 (Predicted dehydrogenase); SDG81125.1 (Deazaflavin-dependent oxidoreductase, nitroreductase family); SDH10623.1 (Probable F420-dependent oxidoreductase, Rv1855c family); SDH24805.1 (Deazaflavin-dependent oxidoreductase, nitroreductase family); SDH22946.1 (Drug resistance transporter, EmrB/QacA subfamily); SDH22973.1 (DNA-binding transcriptional regulator, MarR family); SDH22987.1 (Acyl-coenzyme A thioesterase PaaI, contains HGG motif); SDH23002.1 (Excalibur calcium-binding domain-containing protein); SDH23032.1 (Probable F420-dependent oxidoreductase, MSMEG_2256 family); SDH43784.1 (Luciferase-like monooxygenase)
Mixed, incl. F420-0 metabolic process, and F420H(2)-dependent quinone reductase: SDF91889.1 (8-oxo-dGTP pyrophosphatase MutT, NUDIX family); SDF91907.1 (Coenzyme F420-0:L-glutamate ligase / coenzyme F420-1:gamma-L-glutamate); SDF91930.1 (LPPG:FO 2-phospho-L-lactate transferase); SDF91953.1 (Zn-dependent protease (includes SpoIVFB)); SDF89061.1 (FO synthase subunit 1 /FO synthase subunit 2); fbiD (2-phospho-L-lactate guanylyltransferase); SDG46344.1 (Luciferase-like monooxygenase); SDG60274.1 (Deazaflavin-dependent oxidoreductase, nitroreductase family); SDG64612.1 (Probable F420-dependent oxidoreductase, Rv3520c family); SDG64635.1 (Long-chain acyl-CoA synthetase); SDG64644.1 (PPOX class probable F420-dependent enzyme); SDG69592.1 (Probable phosphomutase, MSMEG_4193 family); uppP (Undecaprenyl-diphosphatase); SDG69639.1 (Probable F420-dependent oxidoreductase, Rv3520c family); SDG64678.1 (Hypothetical protein); SDG64699.1 (Predicted dehydrogenase); SDG81125.1 (Deazaflavin-dependent oxidoreductase, nitroreductase family); SDH10623.1 (Probable F420-dependent oxidoreductase, Rv1855c family); SDH24805.1 (Deazaflavin-dependent oxidoreductase, nitroreductase family); SDH43784.1 (Luciferase-like monooxygenase)
Mixed, incl. F420-0 metabolic process, and F420H(2)-dependent quinone reductase: SDF91889.1 (8-oxo-dGTP pyrophosphatase MutT, NUDIX family); SDF91907.1 (Coenzyme F420-0:L-glutamate ligase / coenzyme F420-1:gamma-L-glutamate); SDF91930.1 (LPPG:FO 2-phospho-L-lactate transferase); SDF91953.1 (Zn-dependent protease (includes SpoIVFB)); SDF89061.1 (FO synthase subunit 1 /FO synthase subunit 2); fbiD (2-phospho-L-lactate guanylyltransferase); SDG46344.1 (Luciferase-like monooxygenase); SDG60274.1 (Deazaflavin-dependent oxidoreductase, nitroreductase family); SDG69592.1 (Probable phosphomutase, MSMEG_4193 family); uppP (Undecaprenyl-diphosphatase); SDG69639.1 (Probable F420-dependent oxidoreductase, Rv3520c family); SDG81125.1 (Deazaflavin-dependent oxidoreductase, nitroreductase family); SDH10623.1 (Probable F420-dependent oxidoreductase, Rv1855c family); SDH24805.1 (Deazaflavin-dependent oxidoreductase, nitroreductase family); SDH43784.1 (Luciferase-like monooxygenase)
F420-0 metabolic process, and F420H(2)-dependent quinone reductase: SDF91907.1 (Coenzyme F420-0:L-glutamate ligase / coenzyme F420-1:gamma-L-glutamate); SDF91930.1 (LPPG:FO 2-phospho-L-lactate transferase); SDF89061.1 (FO synthase subunit 1 /FO synthase subunit 2); fbiD (2-phospho-L-lactate guanylyltransferase); SDG46344.1 (Luciferase-like monooxygenase); SDG60274.1 (Deazaflavin-dependent oxidoreductase, nitroreductase family); SDG81125.1 (Deazaflavin-dependent oxidoreductase, nitroreductase family); SDH10623.1 (Probable F420-dependent oxidoreductase, Rv1855c family); SDH24805.1 (Deazaflavin-dependent oxidoreductase, nitroreductase family); SDH43784.1 (Luciferase-like monooxygenase)
